A KEGG organism pathway
Organism: Prevotella communis (Prokaryotes > Bacteria > Bacteroidota > Prevotella)
Projected from a reference pathway through KEGG orthologs, so not all of it need apply to this organism.

## Reactions
beta-Alanine => Pantothenate. ATP + (R)-Pantoate + beta-Alanine <=> AMP + Diphosphate + Pantothenate (R02473, EC 6.3.2.1). Catalysed by pantoate--beta-alanine ligase: panC (L6468_06165).
L-Aspartate => beta-Alanine. L-Aspartate <=> beta-Alanine + CO2 (R00489, EC 4.1.1.11). Catalysed by aspartate 1-decarboxylase: L6468_06170.
5,6-Dihydrouracil <=> Uracil. 5,6-Dihydrouracil + NAD+ <=> Uracil + NADH + H+ (R00977, EC 1.3.1.1). Catalysed by dihydropyrimidine dehydrogenase (NAD+) subunit PreA: preA (L6468_11645).

This pathway is beta-Alanine metabolism - Prevotella communis.
KEGG pathway pcou00410
Class: Metabolism > Metabolism of other amino acids
